EMBL GEMs Thalassospira mesophila JCM 18969: Sulfur metabolism
Organism: Thalassospira mesophila JCM 18969
5 reactions and 2 genes.
The model file names no subsystems; reactions are grouped by the subsystem or pathway that their identifiers have in BiGG, VMH, KEGG or MetaCyc, so a group may be only a fragment of its pathway.

1. Adenosine 5'-phosphosulfate reductase;, EC 1.8.4.10
   Adenosine 5'-phosphosulfate + Reduced thioredoxin → AMP + 2 H+ + Sulfite + Oxidized thioredoxin  (cytosol)
   Genes: WP_085580627.1

2. Sulfite reductase (NADPH2), EC 1.8.1.2
   5 H+ + 3 NADPH + Sulfite → 3 H2O + Hydrogen sulfide + 3 NADP+  (cytosol)

3. Thiosulfate Reductase, EC 2.8.1.3
   2 Reduced glutathione + Thiosulfate ⇌ Oxidized glutathione + Hydrogen sulfide + Sulfite  (cytosol)

4. FMNH2 dependent monooxygenase
   Reduced FMN + O2 + Taurine → Aminoacetaldehyde + FMN + H+ + H2O + Sulfite  (cytosol)

5. Aminoacetaldehyde oxidation
   Aminoacetaldehyde + H2O + NAD+ → Glycine + 2 H+ + NADH  (cytosol)
   Genes: WP_085585864.1